AGORA2 Tannerella sp 6 1 58FAA CT1: Reactions with no subsystem
Organism: Tannerella sp 6 1 58FAA CT1
12 reactions and 4 genes.

1. ATP synthase (four protons for one ATP), periplasmatic
   ADP [cytosol] + 4 H+ [periplasm] + phosphate [cytosol] => ATP [cytosol] + H2O [cytosol] + 3 H+ [cytosol]

2. cytochrome oxidase bd (ubiquinol-8: 2 protons), periplasmatic
   2 H+ [cytosol] + 0.5 O2 [cytosol] + Ubiquinol-8 [cytosol] => H2O [cytosol] + 2 H+ [periplasm] + Ubiquinone-8 [cytosol]

3. hydrogenase (ubiquinone-8: 2 protons), periplasmatic
   Hydrogen [cytosol] + 2 H+ [cytosol] + Ubiquinone-8 [cytosol] => 2 H+ [periplasm] + Ubiquinol-8 [cytosol]

4. Hydrogenase (Demethylmenaquinone-8: 2 protons), EC 1.12.99.6
   2-Demethylmenaquinone 8 + Hydrogen => 2-Demethylmenaquinol 8  (cytosol)
   Genes: HMPREF1033_RS04245 and HMPREF1033_RS04240

5. NADH dehydrogenase (ubiquinone-8 ), EC 1.6.5.3
   H+ + NADH + Ubiquinone-8 => NAD+ + Ubiquinol-8  (cytosol)
   Genes: HMPREF1033_RS07585 or HMPREF1033_RS08520

6. NADH dehydrogenase (ubiquinone-8 & 3.5 protons), periplasmatic
   4.5 H+ [cytosol] + NADH [cytosol] + Ubiquinone-8 [cytosol] => 3.5 H+ [periplasm] + NAD+ [cytosol] + Ubiquinol-8 [cytosol]

7. NADH dehydrogenase (demethylmenaquinone-8 & 0 protons), EC 1.6.5.3
   2-Demethylmenaquinone 8 + H+ + NADH => 2-Demethylmenaquinol 8 + NAD+  (cytosol)
   Genes: HMPREF1033_RS07585 or HMPREF1033_RS08520

8. Nitrate reductase (Ubiquinol-8), periplasmatic
   2 H+ [cytosol] + Nitrate [cytosol] + Ubiquinol-8 [cytosol] => H2O [cytosol] + 2 H+ [periplasm] + Nitrite [cytosol] + Ubiquinone-8 [cytosol]

9. cytochrome oxidase bd (menaquinol-8: 2 protons), periplasmatic
   2 H+ [cytosol] + Menaquinol 8 [cytosol] + 0.5 O2 [cytosol] => H2O [cytosol] + 2 H+ [periplasm] + Menaquinone 8 [cytosol]

10. Hydrogenase (menaquinone8: 2 protons), periplasmatic
   Hydrogen [cytosol] + 2 H+ [cytosol] + Menaquinone 8 [cytosol] => 2 H+ [periplasm] + Menaquinol 8 [cytosol]

11. NADH dehydrogenase (menaquinone-8 & 0 protons), EC 1.6.5.3
   H+ + Menaquinone 8 + NADH => Menaquinol 8 + NAD+  (cytosol)
   Genes: HMPREF1033_RS08520 or HMPREF1033_RS07585

12. bio1
   0.0030965 10-Formyltetrahydrofolate + 0.0030965 2-Demethylmenaquinone 8 + 0.0030965 5-Methyltetrahydrofolate + 0.0030965 acyl carrier protein + 0.025011 Peptidoglycan polymer (n subunits) + 0.0030965 Adenosylcobalamin + 0.42793 L-alanine + 0.0030965 S-Adenosyl-L-methionine + 0.2467 L-arginine + 0.20083 L-asparagine + 0.20083 L-aspartate + 40.1102 ATP + 0.0030965 calcium(2+) + 0.0030965 Chloride + 0.010648 cardiolipin (tetraoctadecanoyl, n-C18:0) + 0.010648 cardiolipin (14-methyl-hexadecanoyl, anteiso-C17) + 0.010648 cardiolipin (15-methyl-hexadecanoyl, iso-C17) + 0.0030965 CoA + 0.0030965 Co2+ + 0.025011 core oligosaccharide lipid A + 0.084104 CTP + 0.0030965 Cu2+ + 0.076147 L-cysteine + 0.019195 dATP + 0.01285 dCTP + 0.01285 dGTP + DNA replication + 0.02504 dTDP-L-rhamnose + 0.019195 dTTP + 0.0030965 FAD + 0.0030965 Fe2+ + 0.0030965 Fe3+ + 0.21909 L-glutamine + 0.21909 L-glutamate + 0.50987 Glycine + 0.0030965 Reduced glutathione + 0.13541 GTP + 35.5403 H2O + 0.079264 L-histidine + 0.2418 L-isoleucine + 0.0030965 potassium + 0.02504 KDO(2)-lipid IV(A) with laurate + 0.37539 L-leucine + 0.28544 L-lysine + 0.1278 L-methionine + 0.0030965 magnesium + 0.0030965 Mn2+ + 0.0030965 Menaquinone 8 + 0.0030965 NAD+ + 0.0030965 NADP+ + 0.010648 phosphatidylethanolamine (dioctadecanoyl, n-C18:0) + 0.010648 Phosphatidylethanolamine (14-methyl-hexadecanoyl, anteiso-C17) + 0.010648 Phosphatidylethanolamine (15-methyl-hexadecanoyl, iso-C17) + 0.010648 Phosphatidylglycerol (dioctadecanoyl, n-C18:0) + 0.010648 Phosphatidylglycerol (14-methyl-hexadecanoyl, anteiso-C17) + 0.010648 Phosphatidylglycerol (15-methyl-hexadecanoyl, iso-C17) + 0.15452 L-phenylalanine + 0.0030965 Protoheme + 0.18435 L-proline + Protein biosynthesis + 0.0030965 Putrescine + 0.0030965 Pyridoxal 5-phosphate + 0.0030965 Ubiquinone-8 + 0.0030965 Riboflavin + RNA transcription + 0.17946 L-serine + 0.0030965 Siroheme + 0.0030965 sulfate + 0.0030965 Spermidine + 0.0030965 5,6,7,8-Tetrahydrofolate + 0.0030965 Thiamine diphosphate + 0.21107 L-threonine + 0.047202 L-tryptophan + 0.12068 L-tyrosine + 0.025011 Undecaprenyl diphosphate + 0.090832 UTP + 0.35223 L-valine + 0.0030965 Zinc => 0.025011 Peptidoglycan polymer (n-1 subunits) + 40 ADP + 0.0030965 apoprotein + Produced biomass + 0.0030965 Cobinamide + 0.0030965 5,6-Dimethylbenzimidazole + 40 H+ + 39.9969 phosphate + 0.48461 Diphosphate  (cytosol)

Genes: HMPREF1033_RS04245, HMPREF1033_RS04240, HMPREF1033_RS08520, HMPREF1033_RS07585